Bacterial chemotaxis - Amycolatopsis bartoniae
KEGG pathway abar02030
Organism: Amycolatopsis bartoniae (Prokaryotes > Bacteria > Actinomycetota > Amycolatopsis)
Projected from a reference pathway through KEGG orthologs, so not all of it need apply to this organism.
Class: Cellular Processes > Cell motility

## Interactions and regulation (reference wiring, genes placed by orthology)
* D-Ribose activates AMYBAR_002202 [rbsB] group (AMYBAR_002202 [rbsB], AMYBAR_002927 [rbsB], AMYBAR_003745 [rbsB], AMYBAR_004593 [rbsB], AMYBAR_005025 [rbsB], AMYBAR_006150 [rbsB]).

## Genes
* AMYBAR_002202: substrate-binding domain-containing protein [K10439]
* AMYBAR_002927: sugar ABC transporter substrate-binding protein [K10439]
* AMYBAR_003745: substrate-binding domain-containing protein [K10439]
* AMYBAR_004593: ABC transporter substrate-binding protein [K10439]
* AMYBAR_005025: ABC transporter substrate-binding protein [K10439]
* AMYBAR_006150: ABC transporter substrate-binding protein [K10439]
* AMYBAR_001423: chemotaxis protein CheB [K03412; EC 3.1.1.61, 3.5.1.44]
* AMYBAR_001424: CheR family methyltransferase [K00575; EC 2.1.1.80]
